Pathway: Inositol phosphate metabolism - Rhodoferax sp. WC2427
KEGG pathway rhof00562
Organism: Rhodoferax sp. WC2427 (Prokaryotes > Bacteria > Betaproteobacteria > Rhodoferax)
Genes are placed on KEGG's reference pathway by orthology. The organism may not use every step.
Class: Metabolism > Carbohydrate metabolism

## Reactions
  1D-myo-Inositol 3-phosphate => myo-Inositol. 1D-myo-Inositol 3-phosphate + H2O <=> myo-Inositol + Orthophosphate (R01187, EC 3.1.3.25). Catalysed by myo-inositol-1(or 4)-monophosphatase: AB3G31_00940, AB3G31_07055.
  1-Phosphatidyl-D-myo-inositol => Inositol 1-phosphate. 1-Phosphatidyl-D-myo-inositol + H2O <=> Inositol 1-phosphate + 1,2-Diacyl-sn-glycerol (R03332, EC 3.1.4.3). Catalysed by phospholipase C: AB3G31_13995.
  Inositol 1-phosphate => myo-Inositol. Inositol 1-phosphate + H2O <=> myo-Inositol + Orthophosphate (R01185, EC 3.1.3.25). Catalysed by myo-inositol-1(or 4)-monophosphatase: AB3G31_00940, AB3G31_07055.
  myo-Inositol <=> 2,4,6/3,5-Pentahydroxycyclohexanone. myo-Inositol + NAD+ <=> 2,4,6/3,5-Pentahydroxycyclohexanone + NADH + H+ (R01183, EC 1.1.1.18). Catalysed by myo-inositol 2-dehydrogenase / D-chiro-inositol 1-dehydrogenase: AB3G31_00685, iolG (AB3G31_03250), iolG (AB3G31_07040), AB3G31_07045, iolG (AB3G31_08415), AB3G31_16045.
  2,4,6/3,5-Pentahydroxycyclohexanone <=> 3D-3,5/4-Trihydroxycyclohexane-1,2-dione. 2,4,6/3,5-Pentahydroxycyclohexanone <=> 3D-3,5/4-Trihydroxycyclohexane-1,2-dione + H2O (R02782, EC 4.2.1.44). Catalysed by inosose dehydratase: iolE (AB3G31_14915).
  3D-3,5/4-Trihydroxycyclohexane-1,2-dione => 5-Deoxy-D-glucuronate. 3D-3,5/4-Trihydroxycyclohexane-1,2-dione + H2O <=> 5-Deoxy-D-glucuronate (R08603, EC 3.7.1.22). Catalysed by 3D-(3,5/4)-trihydroxycyclohexane-1,2-dione acylhydrolase (decyclizing): iolD (AB3G31_14910).
  5-Deoxy-D-glucuronate <=> 2-Deoxy-5-keto-D-gluconic acid (R08503, EC 5.3.1.30). Catalysed by 5-deoxy-glucuronate isomerase: iolB (AB3G31_14920).
  2-Deoxy-5-keto-D-gluconic acid => 2-Deoxy-5-keto-D-gluconic acid 6-phosphate. 2-Deoxy-5-keto-D-gluconic acid + ATP <=> 2-Deoxy-5-keto-D-gluconic acid 6-phosphate + ADP (R05661, EC 2.7.1.92). Catalysed by 5-dehydro-2-deoxygluconokinase: iolC (AB3G31_14905).
  3-Oxopropanoate => Acetyl-CoA. 3-Oxopropanoate + CoA + NAD+ <=> Acetyl-CoA + CO2 + NADH + H+ (R00705, EC 1.2.1.18, 1.2.1.27). Catalysed by malonate-semialdehyde dehydrogenase (acetylating) / methylmalonate-semialdehyde dehydrogenase: AB3G31_15540.
  3-Oxopropanoate => Acetyl-CoA. 3-Oxopropanoate + CoA + NADP+ <=> Acetyl-CoA + CO2 + NADPH + H+ (R00706, EC 1.2.1.18). Catalysed by malonate-semialdehyde dehydrogenase (acetylating) / methylmalonate-semialdehyde dehydrogenase: AB3G31_15540.
  Glycerone phosphate => D-Glyceraldehyde 3-phosphate. D-Glyceraldehyde 3-phosphate <=> Glycerone phosphate (R01015, EC 5.3.1.1). Catalysed by triosephosphate isomerase (TIM): tpiA (AB3G31_08555).
  myo-Inositol 4-phosphate => myo-Inositol. myo-Inositol 4-phosphate + H2O <=> myo-Inositol + Orthophosphate (R01186, EC 3.1.3.25). Catalysed by myo-inositol-1(or 4)-monophosphatase: AB3G31_00940, AB3G31_07055.
  1D-chiro-Inositol <=> 1-Keto-D-chiro-inositol. 1D-chiro-Inositol + NAD+ <=> 1-Keto-D-chiro-inositol + NADH + H+ (R09951, EC 1.1.1.369). Catalysed by myo-inositol 2-dehydrogenase / D-chiro-inositol 1-dehydrogenase: AB3G31_00685, iolG, AB3G31_07045, AB3G31_16045.
  1-Keto-D-chiro-inositol <=> 2,4,6/3,5-Pentahydroxycyclohexanone (R09952, EC 5.3.99.11). Catalysed by 2-keto-myo-inositol isomerase: AB3G31_07035.

## Compounds on the reference map, across all species
Acetyl-CoA; D-Glucose 6-phosphate; Glycerone phosphate; D-Glyceraldehyde 3-phosphate; myo-Inositol; D-Glucuronate; 3-Oxopropanoate; D-Tagaturonate; 1,2-Diacyl-sn-glycerol; 2,4,6/3,5-Pentahydroxycyclohexanone; Inositol 1-phosphate; 1-Phosphatidyl-D-myo-inositol; Phytic acid; 1D-myo-Inositol 1,4-bisphosphate; 1D-myo-Inositol 1,3,4-trisphosphate; D-myo-Inositol 1,4,5-trisphosphate; 1D-myo-Inositol 1,3,4,5-tetrakisphosphate; 1-Phosphatidyl-1D-myo-inositol 4-phosphate; 1D-myo-Inositol 1,3,4,5,6-pentakisphosphate; myo-Inositol 4-phosphate; D-Bornesitol; L-Bornesitol; 1D-myo-Inositol 3-phosphate; D-myo-Inositol 1,3-bisphosphate; D-myo-Inositol 3,4-bisphosphate; 3D-3,5/4-Trihydroxycyclohexane-1,2-dione; 1D-myo-Inositol 1,3,4,6-tetrakisphosphate; 1D-myo-Inositol 3,4,5,6-tetrakisphosphate; 1-Phosphatidyl-1D-myo-inositol 3-phosphate; D-myo-Inositol 1,2,4,5,6-pentakisphosphate; Inositol 1,2,3,5,6-pentakisphosphate; 1-Phosphatidyl-D-myo-inositol 4,5-bisphosphate; Phosphatidylinositol-3,4,5-trisphosphate; scyllo-Inositol; 2-Deoxy-5-keto-D-gluconic acid; 2-Deoxy-5-keto-D-gluconic acid 6-phosphate; 1-Diphosinositol pentakisphosphate; 5-PP-InsP5; 1-Phosphatidyl-1D-myo-inositol 3,4-bisphosphate; 1D-myo-Inositol 1,4,5,6-tetrakisphosphate; 1-Phosphatidyl-1D-myo-inositol 3,5-bisphosphate; 1-Phosphatidyl-1D-myo-inositol 5-phosphate; 5-Deoxy-D-glucuronate; CDP-1L-myo-inositol; Bis(1L-myo-inositol)-3,1'-phosphate 1-phosphate; 1D-chiro-Inositol; 1-Keto-D-chiro-inositol; 1D-myo-Inositol 1,5-bis(diphosphate) 2,3,4,6-tetrakisphosphate; 3-Dehydro-scyllo-inosose; 5-Dehydro-L-gluconate

## Related pathways
  Glycolysis / Gluconeogenesis; Citrate cycle (TCA cycle); Pentose and glucuronate interconversions; Glycerophospholipid metabolism
